Clusters of the STRING functional association network
Organism: Lechevalieria fradiae

FecCD transport family, and Periplasmic binding protein: SDF31787.1 (Iron complex transport system ATP-binding protein); SDF31831.1 (Iron complex transport system permease protein); SDF31861.1 (Iron complex transport system substrate-binding protein); SDF79213.1 (Iron complex transport system permease protein); SDF79228.1 (Iron complex transport system permease protein); SDF79252.1 (Iron complex transport system ATP-binding protein); SDF79268.1 (Iron complex transport system substrate-binding protein); SDF98855.1 (Iron complex transport system substrate-binding protein); SDG36501.1 (Iron complex transport system substrate-binding protein); SDG36519.1 (Iron complex transport system ATP-binding protein); SDG36546.1 (Iron complex transport system permease protein); SDG57618.1 (Putative heavy-metal chelation); SDG57638.1 (Iron complex transport system ATP-binding protein); SDG57659.1 (Iron complex transport system permease protein); SDG57667.1 (Iron complex transport system substrate-binding protein); SDG57703.1 (Predicted arabinose efflux permease, MFS family); SDH22320.1 (Iron complex transport system ATP-binding protein); SDH22342.1 (Iron complex transport system permease protein); SDH22362.1 (Iron complex transport system permease protein)
FecCD transport family, and Periplasmic binding protein: SDF31787.1 (Iron complex transport system ATP-binding protein); SDF31831.1 (Iron complex transport system permease protein); SDF31861.1 (Iron complex transport system substrate-binding protein); SDF79213.1 (Iron complex transport system permease protein); SDF79228.1 (Iron complex transport system permease protein); SDF79252.1 (Iron complex transport system ATP-binding protein); SDF79268.1 (Iron complex transport system substrate-binding protein); SDF98855.1 (Iron complex transport system substrate-binding protein); SDG36501.1 (Iron complex transport system substrate-binding protein); SDG36519.1 (Iron complex transport system ATP-binding protein); SDG36546.1 (Iron complex transport system permease protein); SDH22320.1 (Iron complex transport system ATP-binding protein); SDH22342.1 (Iron complex transport system permease protein); SDH22362.1 (Iron complex transport system permease protein)
FecCD transport family, and Periplasmic binding protein: SDF79213.1 (Iron complex transport system permease protein); SDF79228.1 (Iron complex transport system permease protein); SDF79252.1 (Iron complex transport system ATP-binding protein); SDF79268.1 (Iron complex transport system substrate-binding protein); SDF98855.1 (Iron complex transport system substrate-binding protein); SDH22320.1 (Iron complex transport system ATP-binding protein); SDH22342.1 (Iron complex transport system permease protein); SDH22362.1 (Iron complex transport system permease protein)
Mixed, incl. FecCD transport family, and Periplasmic binding protein: SDG57618.1 (Putative heavy-metal chelation); SDG57638.1 (Iron complex transport system ATP-binding protein); SDG57659.1 (Iron complex transport system permease protein); SDG57667.1 (Iron complex transport system substrate-binding protein); SDG57703.1 (Predicted arabinose efflux permease, MFS family)
DJ-1/PfpI, and FecCD transport family: SDF42992.1 (DJ-1/PfpI family protein); SDF43018.1 (Iron complex transport system substrate-binding protein); SDF43038.1 (Iron complex transport system permease protein); SDF43072.1 (Iron complex transport system ATP-binding protein); SDF43097.1 (Transcriptional regulator GlxA family, contains an amidase domain and )
Mixed, incl. Putative esterase, and Non-ribosomal peptide synthase: SDF79133.1 (Permease of the drug/metabolite transporter (DMT) superfamily); SDF79165.1 (Transcriptional regulator, TetR family); SDF79189.1 (Acetyl esterase/lipase); SDF79289.1 (ATP-binding cassette, subfamily C); SDF79314.1 (Non-ribosomal peptide synthase domain TIGR01720/amino acid adenylation); SDF79328.1 (Putative ABC transport system ATP-binding protein); SDF79350.1 (Enterochelin esterase)
Mostly uncharacterized, incl. Domain of unknown function DUF202, and ABC 3 transport family: SDG05496.1 (Hypothetical protein); SDG05513.1 (Heme oxygenase); SDG05532.1 (Protein of unknown function); SDG05557.1 (Putative membrane protein); SDG05575.1 (DNA-binding transcriptional regulator, MarR family); SDG05596.1 (Polyketide cyclase / dehydrase and lipid transport); SDG05613.1 (Hypothetical protein); SDG05634.1 (Signal transduction histidine kinase); SDG05647.1 (DNA-binding response regulator, OmpR family, contains REC and winged-h); SDG05669.1 (Hypothetical protein); SDG05382.1 (Htaa protein); SDG05398.1 (Hypothetical protein); hmuV (Iron complex transport system ATP-binding protein); SDG05442.1 (Iron complex transport system permease protein); SDG05456.1 (Iron complex transport system substrate-binding protein); SDG05472.1 (Protein of unknown function); SDH44594.1 (Ferritin)
Mixed, incl. ABC 3 transport family, and Extracellular matrix structural constituent: SDG05496.1 (Hypothetical protein); SDG05382.1 (Htaa protein); SDG05398.1 (Hypothetical protein); hmuV (Iron complex transport system ATP-binding protein); SDG05442.1 (Iron complex transport system permease protein); SDG05456.1 (Iron complex transport system substrate-binding protein); SDG05472.1 (Protein of unknown function)
Mixed, incl. Domain of unknown function DUF202, and Polyketide cyclase / dehydrase and lipid transport: SDG05532.1 (Protein of unknown function); SDG05557.1 (Putative membrane protein); SDG05575.1 (DNA-binding transcriptional regulator, MarR family); SDG05596.1 (Polyketide cyclase / dehydrase and lipid transport); SDG05613.1 (Hypothetical protein); SDG05634.1 (Signal transduction histidine kinase); SDG05647.1 (DNA-binding response regulator, OmpR family, contains REC and winged-h); SDG05669.1 (Hypothetical protein)
Mixed, incl. Tyrosinase activity, and Proline iminopeptidase: SDF82248.1 (Protein of unknown function); SDF82273.1 (Proline iminopeptidase); SDF82293.1 (Photosynthesis system II assembly factor YCF48); SDF82315.1 (Predicted arabinose efflux permease, MFS family); SDF82340.1 (Iron complex transport system substrate-binding protein)
Branched-chain amino acid biosynthetic process: SDF37523.1 (Dihydroxy-acid dehydratase); leuD (3-isopropylmalate/(R)-2-methylmalate dehydratase small subunit); leuC (3-isopropylmalate/(R)-2-methylmalate dehydratase large subunit); SDG36480.1 (2-isopropylmalate synthase); leuB (3-isopropylmalate dehydrogenase); ilvC (Ketol-acid reductoisomerase); SDG36694.1 (Acetolactate synthase, small subunit); SDG36707.1 (Acetolactate synthase, large subunit); ilvD (Dihydroxy-acid dehydratase); SDG59380.1 (2-isopropylmalate synthase); leuC-2 (3-isopropylmalate/(R)-2-methylmalate dehydratase large subunit); leuD-2 (3-isopropylmalate/(R)-2-methylmalate dehydratase small subunit); SDG59459.1 (3-isopropylmalate dehydrogenase); SDG66245.1 (Tartrate dehydrogenase/decarboxylase / D-malate dehydrogenase); SDG84322.1 (Branched-chain amino acid aminotransferase); SDG92380.1 (Acetolactate synthase-1/2/3 large subunit); ilvD-2 (Dihydroxyacid dehydratase); SDH10835.1 (Branched-chain amino acid aminotransferase); leuA (2-isopropylmalate synthase); SDH50557.1 (Acetolactate synthase, large subunit); SDH50585.1 (Acetolactate synthase-1/3 small subunit)
Mixed, incl. Carbohydrate transmembrane transporter activity, and Bacterial extracellular solute-binding protein: SDF75255.1 (Multiple sugar transport system permease protein); SDF75278.1 (Multiple sugar transport system permease protein); SDF75291.1 (Multiple sugar transport system substrate-binding protein); SDF76089.1 (ABC-type glycerol-3-phosphate transport system, substrate-binding prot); SDF76114.1 (Multiple sugar transport system permease protein); SDF76127.1 (Multiple sugar transport system permease protein); SDF76980.1 (Cellobiose transport system substrate-binding protein); SDF81825.1 (Phytanoyl-CoA dioxygenase (PhyH)); SDF81853.1 (Multiple sugar transport system ATP-binding protein); SDF81880.1 (Multiple sugar transport system permease protein); SDF81916.1 (Multiple sugar transport system permease protein); SDF81937.1 (Multiple sugar transport system substrate-binding protein); SDG05754.1 (Beta-glucosidase); SDG05772.1 (Cellobiose transport system permease protein); SDG05788.1 (Cellobiose transport system permease protein); SDG05804.1 (Cellobiose transport system substrate-binding protein); SDG05815.1 (LacI family transcriptional regulator); SDG23966.1 (DNA-binding transcriptional regulator, LacI/PurR family); SDG23990.1 (ABC-type glycerol-3-phosphate transport system, substrate-binding prot); SDG24011.1 (Multiple sugar transport system permease protein); SDG24025.1 (Multiple sugar transport system permease protein); SDG24052.1 (Alpha-glucosidase); SDG60332.1 (Raffinose/stachyose/melibiose transport system permease protein); SDG60371.1 (Raffinose/stachyose/melibiose transport system permease protein); SDG60388.1 (Raffinose/stachyose/melibiose transport system substrate-binding prote); SDG79990.1 (Multiple sugar transport system substrate-binding protein); SDG80007.1 (Multiple sugar transport system permease protein); SDG80028.1 (Multiple sugar transport system permease protein); SDG75620.1 (Multiple sugar transport system ATP-binding protein); SDG75643.1 (Carbohydrate ABC transporter membrane protein 2, CUT1 family); SDG75657.1 (Multiple sugar transport system permease protein); SDG75676.1 (Multiple sugar transport system substrate-binding protein); SDG93834.1 (Beta-glucosidase); SDG93860.1 (Cellobiose transport system permease protein); SDG93876.1 (Cellobiose transport system permease protein); SDG93893.1 (Cellobiose transport system substrate-binding protein); SDG99619.1 (N,N'-diacetylchitobiose transport system substrate-binding protein); SDG99627.1 (N,N'-diacetylchitobiose transport system permease protein); SDG99655.1 (N,N'-diacetylchitobiose transport system permease protein); SDG97207.1 (Arabinogalactan oligomer / maltooligosaccharide transport system subst); SDG97225.1 (Arabinogalactan oligomer / maltooligosaccharide transport system perme); SDG97249.1 (Arabinogalactan oligomer / maltooligosaccharide transport system perme); SDG97311.1 (Multiple sugar transport system ATP-binding protein); SDG98017.1 (Multiple sugar transport system permease protein); SDG98035.1 (Multiple sugar transport system permease protein); SDG98061.1 (Multiple sugar transport system substrate-binding protein); SDG98079.1 (Sugar kinase of the NBD/HSP70 family, may contain an N-terminal HTH do); SDG98663.1 (N,N'-diacetylchitobiose transport system permease protein); SDG98693.1 (N,N'-diacetylchitobiose transport system permease protein); SDG98716.1 (N,N'-diacetylchitobiose transport system substrate-binding protein); SDH43420.1 (Multiple sugar transport system substrate-binding protein); SDH43448.1 (Multiple sugar transport system permease protein); SDH43484.1 (Multiple sugar transport system permease protein); SDH49134.1 (Cellobiose transport system substrate-binding protein); SDH49152.1 (Cellobiose transport system permease protein); SDH49178.1 (Cellobiose transport system permease protein); SDH52682.1 (N,N'-diacetylchitobiose transport system substrate-binding protein); SDH52699.1 (N,N'-diacetylchitobiose transport system permease protein); SDH52722.1 (N,N'-diacetylchitobiose transport system permease protein)
Sugar transport, and Bacterial extracellular solute-binding protein: SDF75255.1 (Multiple sugar transport system permease protein); SDF75278.1 (Multiple sugar transport system permease protein); SDF75291.1 (Multiple sugar transport system substrate-binding protein); SDF76089.1 (ABC-type glycerol-3-phosphate transport system, substrate-binding prot); SDF76114.1 (Multiple sugar transport system permease protein); SDF76127.1 (Multiple sugar transport system permease protein); SDF76980.1 (Cellobiose transport system substrate-binding protein); SDF81825.1 (Phytanoyl-CoA dioxygenase (PhyH)); SDF81853.1 (Multiple sugar transport system ATP-binding protein); SDF81880.1 (Multiple sugar transport system permease protein); SDF81916.1 (Multiple sugar transport system permease protein); SDF81937.1 (Multiple sugar transport system substrate-binding protein); SDG23966.1 (DNA-binding transcriptional regulator, LacI/PurR family); SDG23990.1 (ABC-type glycerol-3-phosphate transport system, substrate-binding prot); SDG24011.1 (Multiple sugar transport system permease protein); SDG24025.1 (Multiple sugar transport system permease protein); SDG24052.1 (Alpha-glucosidase); SDG60332.1 (Raffinose/stachyose/melibiose transport system permease protein); SDG60371.1 (Raffinose/stachyose/melibiose transport system permease protein); SDG60388.1 (Raffinose/stachyose/melibiose transport system substrate-binding prote); SDG79990.1 (Multiple sugar transport system substrate-binding protein); SDG80007.1 (Multiple sugar transport system permease protein); SDG80028.1 (Multiple sugar transport system permease protein); SDG75620.1 (Multiple sugar transport system ATP-binding protein); SDG75643.1 (Carbohydrate ABC transporter membrane protein 2, CUT1 family); SDG75657.1 (Multiple sugar transport system permease protein); SDG75676.1 (Multiple sugar transport system substrate-binding protein); SDG93834.1 (Beta-glucosidase); SDG93860.1 (Cellobiose transport system permease protein); SDG93876.1 (Cellobiose transport system permease protein); SDG93893.1 (Cellobiose transport system substrate-binding protein); SDG99619.1 (N,N'-diacetylchitobiose transport system substrate-binding protein); SDG99627.1 (N,N'-diacetylchitobiose transport system permease protein); SDG99655.1 (N,N'-diacetylchitobiose transport system permease protein); SDG97207.1 (Arabinogalactan oligomer / maltooligosaccharide transport system subst); SDG97225.1 (Arabinogalactan oligomer / maltooligosaccharide transport system perme); SDG97249.1 (Arabinogalactan oligomer / maltooligosaccharide transport system perme); SDG97311.1 (Multiple sugar transport system ATP-binding protein); SDG98017.1 (Multiple sugar transport system permease protein); SDG98035.1 (Multiple sugar transport system permease protein); SDG98061.1 (Multiple sugar transport system substrate-binding protein); SDG98079.1 (Sugar kinase of the NBD/HSP70 family, may contain an N-terminal HTH do); SDG98663.1 (N,N'-diacetylchitobiose transport system permease protein); SDG98693.1 (N,N'-diacetylchitobiose transport system permease protein); SDG98716.1 (N,N'-diacetylchitobiose transport system substrate-binding protein); SDH43420.1 (Multiple sugar transport system substrate-binding protein); SDH43448.1 (Multiple sugar transport system permease protein); SDH43484.1 (Multiple sugar transport system permease protein); SDH49134.1 (Cellobiose transport system substrate-binding protein); SDH49152.1 (Cellobiose transport system permease protein); SDH49178.1 (Cellobiose transport system permease protein); SDH52682.1 (N,N'-diacetylchitobiose transport system substrate-binding protein); SDH52699.1 (N,N'-diacetylchitobiose transport system permease protein); SDH52722.1 (N,N'-diacetylchitobiose transport system permease protein)
Mixed, incl. Carbohydrate transmembrane transporter activity, and Bacterial extracellular solute-binding protein: SDF75255.1 (Multiple sugar transport system permease protein); SDF75278.1 (Multiple sugar transport system permease protein); SDF75291.1 (Multiple sugar transport system substrate-binding protein); SDF76089.1 (ABC-type glycerol-3-phosphate transport system, substrate-binding prot); SDF76114.1 (Multiple sugar transport system permease protein); SDF76127.1 (Multiple sugar transport system permease protein); SDF76980.1 (Cellobiose transport system substrate-binding protein); SDF81825.1 (Phytanoyl-CoA dioxygenase (PhyH)); SDF81853.1 (Multiple sugar transport system ATP-binding protein); SDF81880.1 (Multiple sugar transport system permease protein); SDF81916.1 (Multiple sugar transport system permease protein); SDF81937.1 (Multiple sugar transport system substrate-binding protein); SDG60332.1 (Raffinose/stachyose/melibiose transport system permease protein); SDG60371.1 (Raffinose/stachyose/melibiose transport system permease protein); SDG60388.1 (Raffinose/stachyose/melibiose transport system substrate-binding prote); SDG79990.1 (Multiple sugar transport system substrate-binding protein); SDG80007.1 (Multiple sugar transport system permease protein); SDG80028.1 (Multiple sugar transport system permease protein); SDG75620.1 (Multiple sugar transport system ATP-binding protein); SDG75643.1 (Carbohydrate ABC transporter membrane protein 2, CUT1 family); SDG75657.1 (Multiple sugar transport system permease protein); SDG75676.1 (Multiple sugar transport system substrate-binding protein); SDG93834.1 (Beta-glucosidase); SDG93860.1 (Cellobiose transport system permease protein); SDG93876.1 (Cellobiose transport system permease protein); SDG93893.1 (Cellobiose transport system substrate-binding protein); SDG99619.1 (N,N'-diacetylchitobiose transport system substrate-binding protein); SDG99627.1 (N,N'-diacetylchitobiose transport system permease protein); SDG99655.1 (N,N'-diacetylchitobiose transport system permease protein); SDG97207.1 (Arabinogalactan oligomer / maltooligosaccharide transport system subst); SDG97225.1 (Arabinogalactan oligomer / maltooligosaccharide transport system perme); SDG97249.1 (Arabinogalactan oligomer / maltooligosaccharide transport system perme); SDG97311.1 (Multiple sugar transport system ATP-binding protein); SDG98017.1 (Multiple sugar transport system permease protein); SDG98035.1 (Multiple sugar transport system permease protein); SDG98061.1 (Multiple sugar transport system substrate-binding protein); SDG98079.1 (Sugar kinase of the NBD/HSP70 family, may contain an N-terminal HTH do); SDG98663.1 (N,N'-diacetylchitobiose transport system permease protein); SDG98693.1 (N,N'-diacetylchitobiose transport system permease protein); SDG98716.1 (N,N'-diacetylchitobiose transport system substrate-binding protein); SDH43420.1 (Multiple sugar transport system substrate-binding protein); SDH43448.1 (Multiple sugar transport system permease protein); SDH43484.1 (Multiple sugar transport system permease protein); SDH49134.1 (Cellobiose transport system substrate-binding protein); SDH49152.1 (Cellobiose transport system permease protein); SDH49178.1 (Cellobiose transport system permease protein); SDH52682.1 (N,N'-diacetylchitobiose transport system substrate-binding protein); SDH52699.1 (N,N'-diacetylchitobiose transport system permease protein); SDH52722.1 (N,N'-diacetylchitobiose transport system permease protein)
Carbohydrate transmembrane transporter activity, and Bacterial extracellular solute-binding protein: SDF75255.1 (Multiple sugar transport system permease protein); SDF75278.1 (Multiple sugar transport system permease protein); SDF75291.1 (Multiple sugar transport system substrate-binding protein); SDF76089.1 (ABC-type glycerol-3-phosphate transport system, substrate-binding prot); SDF76114.1 (Multiple sugar transport system permease protein); SDF76127.1 (Multiple sugar transport system permease protein); SDF76980.1 (Cellobiose transport system substrate-binding protein); SDF81825.1 (Phytanoyl-CoA dioxygenase (PhyH)); SDF81853.1 (Multiple sugar transport system ATP-binding protein); SDF81880.1 (Multiple sugar transport system permease protein); SDF81916.1 (Multiple sugar transport system permease protein); SDF81937.1 (Multiple sugar transport system substrate-binding protein); SDG60332.1 (Raffinose/stachyose/melibiose transport system permease protein); SDG60371.1 (Raffinose/stachyose/melibiose transport system permease protein); SDG60388.1 (Raffinose/stachyose/melibiose transport system substrate-binding prote); SDG79990.1 (Multiple sugar transport system substrate-binding protein); SDG80007.1 (Multiple sugar transport system permease protein); SDG80028.1 (Multiple sugar transport system permease protein); SDG75620.1 (Multiple sugar transport system ATP-binding protein); SDG75643.1 (Carbohydrate ABC transporter membrane protein 2, CUT1 family); SDG75657.1 (Multiple sugar transport system permease protein); SDG75676.1 (Multiple sugar transport system substrate-binding protein); SDG99619.1 (N,N'-diacetylchitobiose transport system substrate-binding protein); SDG99627.1 (N,N'-diacetylchitobiose transport system permease protein); SDG99655.1 (N,N'-diacetylchitobiose transport system permease protein); SDG97207.1 (Arabinogalactan oligomer / maltooligosaccharide transport system subst); SDG97225.1 (Arabinogalactan oligomer / maltooligosaccharide transport system perme); SDG97249.1 (Arabinogalactan oligomer / maltooligosaccharide transport system perme); SDG97311.1 (Multiple sugar transport system ATP-binding protein); SDG98663.1 (N,N'-diacetylchitobiose transport system permease protein); SDG98693.1 (N,N'-diacetylchitobiose transport system permease protein); SDG98716.1 (N,N'-diacetylchitobiose transport system substrate-binding protein); SDH43420.1 (Multiple sugar transport system substrate-binding protein); SDH43448.1 (Multiple sugar transport system permease protein); SDH43484.1 (Multiple sugar transport system permease protein); SDH49134.1 (Cellobiose transport system substrate-binding protein); SDH49152.1 (Cellobiose transport system permease protein); SDH49178.1 (Cellobiose transport system permease protein); SDH52682.1 (N,N'-diacetylchitobiose transport system substrate-binding protein); SDH52699.1 (N,N'-diacetylchitobiose transport system permease protein); SDH52722.1 (N,N'-diacetylchitobiose transport system permease protein)
Carbohydrate transmembrane transporter activity, and Bacterial extracellular solute-binding protein: SDF75255.1 (Multiple sugar transport system permease protein); SDF75278.1 (Multiple sugar transport system permease protein); SDF75291.1 (Multiple sugar transport system substrate-binding protein); SDF76089.1 (ABC-type glycerol-3-phosphate transport system, substrate-binding prot); SDF76114.1 (Multiple sugar transport system permease protein); SDF76127.1 (Multiple sugar transport system permease protein); SDG60332.1 (Raffinose/stachyose/melibiose transport system permease protein); SDG60371.1 (Raffinose/stachyose/melibiose transport system permease protein); SDG60388.1 (Raffinose/stachyose/melibiose transport system substrate-binding prote); SDG79990.1 (Multiple sugar transport system substrate-binding protein); SDG80007.1 (Multiple sugar transport system permease protein); SDG80028.1 (Multiple sugar transport system permease protein); SDG75620.1 (Multiple sugar transport system ATP-binding protein); SDG75643.1 (Carbohydrate ABC transporter membrane protein 2, CUT1 family); SDG75657.1 (Multiple sugar transport system permease protein); SDG75676.1 (Multiple sugar transport system substrate-binding protein); SDG99619.1 (N,N'-diacetylchitobiose transport system substrate-binding protein); SDG99627.1 (N,N'-diacetylchitobiose transport system permease protein); SDG99655.1 (N,N'-diacetylchitobiose transport system permease protein); SDG97207.1 (Arabinogalactan oligomer / maltooligosaccharide transport system subst); SDG97225.1 (Arabinogalactan oligomer / maltooligosaccharide transport system perme); SDG97249.1 (Arabinogalactan oligomer / maltooligosaccharide transport system perme); SDG97311.1 (Multiple sugar transport system ATP-binding protein); SDG98663.1 (N,N'-diacetylchitobiose transport system permease protein); SDG98693.1 (N,N'-diacetylchitobiose transport system permease protein); SDG98716.1 (N,N'-diacetylchitobiose transport system substrate-binding protein); SDH43420.1 (Multiple sugar transport system substrate-binding protein); SDH43448.1 (Multiple sugar transport system permease protein); SDH43484.1 (Multiple sugar transport system permease protein); SDH49134.1 (Cellobiose transport system substrate-binding protein); SDH49152.1 (Cellobiose transport system permease protein); SDH49178.1 (Cellobiose transport system permease protein); SDH52682.1 (N,N'-diacetylchitobiose transport system substrate-binding protein); SDH52699.1 (N,N'-diacetylchitobiose transport system permease protein); SDH52722.1 (N,N'-diacetylchitobiose transport system permease protein)
